NAD(+) biosynthesis in Jonesia denitrificans DSM 20603

Class: Cofactor biosynthesis. Proteins placed by automatic annotation (unreviewed entries).

Sub-pathway: iminoaspartate from L-aspartate (oxidase route)
Step 1 of 1: L-aspartate oxidase (EC 1.4.3.16). Genes: Jden_2094 (C7R107)
  L-aspartate + O2 = iminosuccinate + H2O2 [RHEA:25876]

Sub-pathway: nicotinate D-ribonucleotide from nicotinate
Step 1 of 1: nicotinate phosphoribosyltransferase (EC 6.3.4.21). Genes: Jden_0882 (C7R2H3)
  5-phospho-alpha-D-ribose 1-diphosphate + nicotinate + ATP + H2O = nicotinate beta-D-ribonucleotide + ADP + phosphate + diphosphate [RHEA:36163]

Sub-pathway: quinolinate from iminoaspartate
Step 1 of 1: quinolinate synthase (EC 2.5.1.72). Genes: nadA (Jden_1458, C7R4Q1)
  iminosuccinate + dihydroxyacetone phosphate = quinolinate + phosphate + 2 H2O + H(+) [RHEA:25888]

Sub-pathway: nicotinate D-ribonucleotide from quinolinate
Step 1 of 1: nicotinate-nucleotide diphosphorylase (carboxylating) (EC 2.4.2.19). Genes: Jden_2093 (C7R106)
  nicotinate beta-D-ribonucleotide + CO2 + diphosphate = quinolinate + 5-phospho-alpha-D-ribose 1-diphosphate + 2 H(+) [RHEA:12733]

Sub-pathway: deamido-NAD(+) from nicotinate D-ribonucleotide
Step 1 of 1: nicotinate-nucleotide adenylyltransferase (EC 2.7.7.18). Genes: nadD (Jden_1643, C7R5L8)
  nicotinate beta-D-ribonucleotide + ATP + H(+) = deamido-NAD(+) + diphosphate [RHEA:22860]

Sub-pathway: NAD(+) from deamido-NAD(+) (L-Gln route)
Step 1 of 1: NAD(+) synthase (glutamine-hydrolyzing) (EC 6.3.5.1). Genes: nadE (Jden_1488, C7R4W7)
  deamido-NAD(+) + L-glutamine + ATP + H2O = L-glutamate + AMP + diphosphate + NAD(+) + H(+) [RHEA:24384]
